One subsystem of Minicystis-rosea (paromita98/RECONSTRUCTION-OF-GENOME-SCALE-METABOLIC-MODEL), a genome-scale metabolic model of Minicystis rosea: 4 reactions and 2 genes.

1. 4-Oxalocrotonate carboxy-lyase, EC 4.1.1.77
   H+ + 4-Oxalocrotonate => CO2 + Oxopent-4-enoate  (cytosol)

2. 2-Hydroxymuconate semialdehyde:NAD+ 6-oxidoreductase, EC 1.2.1.85
   H2O + NAD + 2-Hydroxymuconic semialdehyde <=> 2 H+ + NADH + 2-Hydroxymuconate  (cytosol)
   Genes: NZ_CP016211_1_13020387_13018873 or NZ_CP016211_1_6728941_6727532

3. 2-Oxo-5-methyl-cis-muconate carboxy-lyase, EC 4.1.1.77
   H+ + 2-Oxo-5-methyl-cis-muconate => CO2 + 2-Hydroxy-cis-hex-2,4-dienoate  (cytosol)

4. 4-oxalocrotonate carboxy-lyase, EC 4.1.1.77
   H+ + (2Z)-5-oxohex-2-enedioate => CO2 + 2-keto-4-pentenoate  (cytosol)

Genes: NZ_CP016211_1_13020387_13018873, NZ_CP016211_1_6728941_6727532

Subsystem: 2,3-dihydroxybenzoate degradation